Proline biosynthesis in Rhodopseudomonas palustris CGA009

Genome GCF_000195775.2 (Alphaproteobacteria); 3 of 4 orthologous groups present.

- ProB, Glutamate 5-kinase (COG0263; EC 2.7.2.11): TX73_RS00850 (WP_011155731.1, 376 aa)
  L-glutamate + ATP = L-glutamyl 5-phosphate + ADP
- ProA, Gamma-glutamyl phosphate reductase (COG0014; EC 1.2.1.41): TX73_RS00855 (WP_011155732.1, 430 aa)
  L-glutamate 5-semialdehyde + phosphate + NADP(+) = L-glutamyl 5-phosphate + NADPH + H(+)
- ProC, Pyrroline-5-carboxylate reductase (COG0345; EC 1.5.1.2): TX73_RS22630 (WP_011159900.1, 280 aa)
  (1) L-proline + NAD(+) = (S)-1-pyrroline-5-carboxylate + NADH + 2 H(+). (2) L-proline + NADP(+) = (S)-1-pyrroline-5-carboxylate + NADPH + 2 H(+)
Not found in this genome: OCDMu (COG2423)
